MapMan bin: RNA processing > RNA modification > adenosine deamination > TAD2-TAD3 tRNA adenosine deaminase complex > component TAD3
Species: Chenopodium quinoa
Database: MapMan bin assignment (PLAZA 5.0)
Identifier: 16.5.1.2.2
Parent bin: RNA processing > RNA modification > adenosine deamination > TAD2-TAD3 tRNA adenosine deaminase complex

Genes assigned to this bin (3):
- LOC110702166 (uncharacterized LOC110702166)
- LOC110720436 (probable inactive tRNA-specific adenosine deaminase-like protein 3)
- LOC110721610 (probable inactive tRNA-specific adenosine deaminase-like protein 3)
